# normal pressure hydrocephalus 1

Organism: Mus musculus
Source: Rat Genome Database disease ontology annotations
Evidence codes: ISO sequence orthology

A normal pressure hydrocephalus that has material basis in heterozygous mutation in the CFAP43 gene on chromosome 10q25.

Genes annotated directly (1):
- Cfap43 (cilia and flagella associated protein 43): ISO from OMIM; ISO from ClinVar PMID:25741868

Identifier: DOID:0070687
Synonyms: HYDNP1
Parent terms: is a autosomal dominant disease; is a normal pressure hydrocephalus
